# Glyoxylate and dicarboxylate metabolism - Effusibacillus dendaii
KEGG pathway eff00630
Organism: Effusibacillus dendaii (Prokaryotes > Bacteria > Bacilli > Effusibacillus)
Projected from a reference pathway through KEGG orthologs, so not all of it need apply to this organism.
Class: Metabolism > Carbohydrate metabolism

Glyoxylate cycle (module M00012, complete in this genome):
1. Acetyl-CoA + Oxaloacetate <=> Citrate. Citrate + CoA <=> Acetyl-CoA + H2O + Oxaloacetate (R00351, EC 2.3.3.1, 2.3.3.5). Catalysed by citrate synthase: citZ (skT53_30420).
2. Citrate <=> cis-Aconitate. Citrate <=> cis-Aconitate + H2O (R01325, EC 4.2.1.3). Catalysed by aconitate hydratase: citB (skT53_29910).
3. cis-Aconitate <=> Isocitrate. Isocitrate <=> cis-Aconitate + H2O (R01900, EC 4.2.1.3). Catalysed by aconitate hydratase: citB.
4. Isocitrate => Glyoxylate. Isocitrate <=> Succinate + Glyoxylate (R00479, EC 4.1.3.1). Catalysed by isocitrate/methylisocitrate lyase: skT53_26030.
5. Acetyl-CoA + Glyoxylate <=> (S)-Malate. (S)-Malate + CoA <=> Acetyl-CoA + H2O + Glyoxylate (R00472, EC 2.3.3.9). Catalysed by malate synthase: skT53_25950.
6. (S)-Malate <=> Oxaloacetate. (S)-Malate + NAD+ <=> Oxaloacetate + NADH + H+ (R00342, EC 1.1.1.37). Catalysed by malate dehydrogenase: mdh (skT53_30120).

Propanoyl-CoA metabolism, propanoyl-CoA => succinyl-CoA (module M00741, partly present):
1. Propanoyl-CoA => (S)-Methylmalonyl-CoA. ATP + Propanoyl-CoA + HCO3- <=> ADP + Orthophosphate + (S)-Methylmalonyl-CoA (R01859, EC 6.4.1.3). Catalysed by propionyl-CoA carboxylase beta subunit: skT53_08260.
2. (S)-Methylmalonyl-CoA => (R)-Methylmalonyl-CoA. (R)-Methylmalonyl-CoA <=> (S)-Methylmalonyl-CoA (R02765, EC 5.1.99.1). Catalysed by methylmalonyl-CoA/ethylmalonyl-CoA epimerase: skT53_08270.
3. (R)-Methylmalonyl-CoA <=> Succinyl-CoA (R00833, EC 5.4.99.2). Catalysed by methylmalonyl-CoA mutase, N-terminal domain: skT53_06840, skT53_08290; methylmalonyl-CoA mutase, C-terminal domain: skT53_06850, skT53_08280.

Further reactions:
  Acetyl-CoA => Acetoacetyl-CoA. 2 Acetyl-CoA <=> CoA + Acetoacetyl-CoA (R00238, EC 2.3.1.9). Catalysed by acetyl-CoA C-acetyltransferase: thl_1 (skT53_04310), skT53_11210, skT53_12300, skT53_18240, mmgA (skT53_26210), skT53_27020, thl_2 (skT53_29940).
  (2S)-Ethylmalonyl-CoA <=> (2R)-Ethylmalonyl-CoA (R09979, EC 5.1.99.1). Catalysed by methylmalonyl-CoA/ethylmalonyl-CoA epimerase: skT53_08270.
  2-Phosphoglycolate => Glycolate. 2-Phosphoglycolate + H2O <=> Glycolate + Orthophosphate (R01334, EC 3.1.3.18). Catalysed by phosphoglycolate phosphatase: skT53_21110.
  Glycolate + Oxygen <=> Glyoxylate + Hydrogen peroxide (R00475, EC 1.1.3.15). Catalysed by glycolate dehydrogenase FAD-linked subunit: glcD_3 (skT53_26970), glcD_1 (skT53_16870), glcD_2 (skT53_18070); glycolate dehydrogenase FAD-binding subunit: glcE (skT53_18090); glycolate dehydrogenase iron-sulfur subunit: glcF_1 (skT53_16860), skT53_18080, glcF_2 (skT53_26980).
  Glyoxylate + L-Glutamate => 2-Oxoglutarate + Glycine. Glycine + 2-Oxoglutarate <=> Glyoxylate + L-Glutamate (R00372, EC 2.6.1.44). Catalysed by alanine-glyoxylate transaminase / serine-glyoxylate transaminase / serine-pyruvate transaminase: skT53_08750.
  Glyoxylate => Glycine. L-Alanine + Glyoxylate <=> Pyruvate + Glycine (R00369, EC 2.6.1.44). Catalysed by alanine-glyoxylate transaminase / serine-glyoxylate transaminase / serine-pyruvate transaminase: skT53_08750.
  Glycine => L-Serine. 5,10-Methylenetetrahydrofolate + Glycine + H2O <=> Tetrahydrofolate + L-Serine (R00945, EC 2.1.2.1). Catalysed by glycine hydroxymethyltransferase: skT53_26540.
  L-Serine + Glyoxylate <=> Hydroxypyruvate + Glycine (R00588, EC 2.6.1.45). Catalysed by alanine-glyoxylate transaminase / serine-glyoxylate transaminase / serine-pyruvate transaminase: skT53_08750.
  Hydroxypyruvate => D-Glycerate. D-Glycerate + NAD+ <=> Hydroxypyruvate + NADH + H+ (R01388, EC 1.1.1.26, 1.1.1.81). Catalysed by glyoxylate reductase: skT53_12500, skT53_15650; glyoxylate/hydroxypyruvate/2-ketogluconate reductase: skT53_32870.
  Hydroxypyruvate => D-Glycerate. D-Glycerate + NADP+ <=> Hydroxypyruvate + NADPH + H+ (R01392, EC 1.1.1.79, 1.1.1.81). Catalysed by glyoxylate/hydroxypyruvate/2-ketogluconate reductase: skT53_32870.
  Glycine => Ammonia. Glycine + Tetrahydrofolate + NAD+ <=> 5,10-Methylenetetrahydrofolate + Ammonia + CO2 + NADH + H+ (R01221, EC 1.4.1.27). Catalysed by glycine cleavage system P protein (glycine dehydrogenase) subunit 1: gcvPA (skT53_09260); glycine cleavage system P protein (glycine dehydrogenase) subunit 2: gcvPB (skT53_09250); dihydrolipoyl dehydrogenase: pdhD (skT53_00820), skT53_04560; glycine cleavage system T protein (aminomethyltransferase): gcvT (skT53_09270); glycine cleavage system H protein: gcvH (skT53_03580).
  Formate <=> CO2. Formate + NAD+ <=> H+ + CO2 + NADH (R00519, EC 1.17.1.9). Catalysed by formate dehydrogenase major subunit: yjgC (skT53_11490), skT53_13620; formate dehydrogenase iron-sulfur subunit: skT53_13610.
  Glycolate <=> Glyoxylate. Glycolate + NADP+ <=> Glyoxylate + NADPH + H+ (R00465, EC 1.1.1.79). Catalysed by glyoxylate/hydroxypyruvate/2-ketogluconate reductase: skT53_32870.
  Glycolate => Glyoxylate. Glycolate + Acceptor <=> Glyoxylate + Reduced acceptor (R00476, EC 1.1.99.14). Catalysed by glycolate dehydrogenase FAD-linked subunit: glcD_3, glcD_1, glcD_2; glycolate dehydrogenase FAD-binding subunit: glcE; glycolate dehydrogenase iron-sulfur subunit: glcF_1, skT53_18080, glcF_2.
  Glycolate <=> Glyoxylate. Glycolate + NAD+ <=> Glyoxylate + NADH + H+ (R00717, EC 1.1.1.26). Catalysed by glyoxylate reductase: skT53_12500, skT53_15650.
  L-Glutamate => L-Glutamine. ATP + L-Glutamate + Ammonia <=> ADP + Orthophosphate + L-Glutamine (R00253, EC 6.3.1.2). Catalysed by glutamine synthetase: skT53_07000, skT53_07010, glnA (skT53_07030).
  Hydroxypyruvate <=> 2-Hydroxy-3-oxopropanoate (R01394, EC 5.3.1.22). Catalysed by hydroxypyruvate isomerase: hyi (skT53_04780).
  D-Glycerate <=> 2-Hydroxy-3-oxopropanoate. D-Glycerate + NAD+ <=> 2-Hydroxy-3-oxopropanoate + NADH + H+ (R01745, EC 1.1.1.60). Catalysed by 2-hydroxy-3-oxopropionate reductase: garR_2 (skT53_30920).
  D-Glycerate <=> 2-Hydroxy-3-oxopropanoate. D-Glycerate + NADP+ <=> 2-Hydroxy-3-oxopropanoate + NADPH + H+ (R01747, EC 1.1.1.60). Catalysed by 2-hydroxy-3-oxopropionate reductase: garR_2.
  D-Glycerate => 2-Phospho-D-glycerate. D-Glycerate + ATP <=> 2-Phospho-D-glycerate + ADP (R08572, EC 2.7.1.165). Catalysed by glycerate 2-kinase: glxK (skT53_30310).
  Acetate => Acetyl-CoA. ATP + Acetate + CoA <=> AMP + Diphosphate + Acetyl-CoA (R00235, EC 6.2.1.1). Catalysed by acetyl-CoA synthetase: acs_1 (skT53_12970), acsA_1 (skT53_13220), acsA_2 (skT53_22450), acs_2 (skT53_26440), acsA_3 (skT53_34360), acsA_4 (skT53_34700).
  4-Hydroxy-2-oxoglutarate <=> Pyruvate + Glyoxylate (R00470, EC 4.1.3.42). Catalysed by 2-dehydro-3-deoxyphosphogluconate aldolase / (4S)-4-hydroxy-2-oxoglutarate aldolase: skT53_25840.
  N-Formylderivatives => Formate. Formamide + H2O <=> Formate + Ammonia (R00524, EC 3.5.1.49). Catalysed by formamidase: skT53_00270, fmdA (skT53_09490).
  N-Formylderivatives => Formate. L-Formylkynurenine + H2O <=> Formate + L-Kynurenine (R01959, EC 3.5.1.9). Catalysed by arylformamidase: skT53_12710, skT53_30710.
  meso-Tartaric acid <=> 2-Hydroxy-3-oxosuccinate. meso-Tartaric acid + NAD+ <=> 2-Hydroxy-3-oxosuccinate + NADH + H+ (R02545, EC 1.1.1.93). Catalysed by tartrate dehydrogenase/decarboxylase / D-malate dehydrogenase: ycsA (skT53_26990).
  (R,R)-Tartaric acid <=> 2-Hydroxy-3-oxosuccinate. (R,R)-Tartaric acid + NAD+ <=> 2-Hydroxy-3-oxosuccinate + NADH + H+ (R06180, EC 1.1.1.93). Catalysed by tartrate dehydrogenase/decarboxylase / D-malate dehydrogenase: ycsA.

Modules complete in this genome:
  Glyoxylate cycle (M00012)
  Glycine cleavage system (M00621)
